Two-component system - Congregibacter brevis
KEGG pathway cbrv02020
Organism: Congregibacter brevis (Prokaryotes > Bacteria > other Gammaproteobacteria > Congregibacter)
Derived from the reference map by orthology, which does not show that the pathway is active here.
Only part of this genome's gene assignments is listed here.
Class: Environmental Information Processing > Signal transduction

Two-component signal transduction systems enable bacteria to sense, respond, and adapt to changes in their environment or in their intracellular state. Each two-component system consists of a sensor protein-histidine kinase (HK) and a response regulator (RR). In the prototypical two-component pathway, the sensor HK phosphorylates its own conserved His residue in response to a signal(s) in the environment. Subsequently, the phosphoryl group of HK is transferred onto a specific Asp residue on the RR. The activated RR can then effect changes in cellular physiology, often by regulating gene expression. Two-component pathways thus often enable cells to sense and respond to stimuli by inducing changes in transcription.

[Interactions and regulation (reference wiring, genes placed by orthology)]
* Orthophosphate is linked to phoR (relation type not given).
* phoR activates phoB by phosphorylation.
* Nitrogen is linked to glnL (relation type not given).
* glnL activates ntrC by phosphorylation.
* R0137_14715 [pilS] activates R0137_14720 [pilR] by phosphorylation.

[Genes]
* ccoN (R0137_12830): cytochrome c oxidase cbb3-type subunit I [K00404; EC 7.1.1.9]
* ccoO (R0137_12835): cytochrome c oxidase cbb3-type subunit II [K00405]
* ccoP (R0137_12845): cytochrome c oxidase cbb3-type subunit III [K00406]
* petA (R0137_07240): ubiquinol-cytochrome c reductase iron-sulfur subunit [K00411; EC 7.1.1.8]
* R0137_03105: acetyl-CoA acetyltransferase [K00626; EC 2.3.1.9]
* R0137_09955: thiolase family protein [K00626; EC 2.3.1.9]
* glnD (R0137_14160): [protein-PII] uridylyltransferase [K00990; EC 2.7.7.59]
* glsA (R0137_00125): glutaminase [K01425; EC 3.5.1.2]
* dnaA (R0137_02450): chromosomal replication initiator protein [K02313]
* flgM (R0137_15640): negative regulator of flagellin synthesis FlgM [K02398]
* R0137_14720: sigma-54 dependent transcriptional regulator [K02667]
* R0137_14715: HAMP domain-containing sensor histidine kinase [K02668; EC 2.7.13.3]
* csrA (R0137_13965): carbon storage regulator [K03563]
* uraH (R0137_11745): 5-hydroxyisourate hydrolase [K07127; EC 3.5.2.17]
* phoR (R0137_12370): two-component system, OmpR family, phosphate regulon sensor histidine kinase PhoR [K07636; EC 2.7.13.3]
* phoB (R0137_12375): two-component system, OmpR family, phosphate regulon response regulator PhoB [K07657]
* glnL (R0137_01765): two-component system, NtrC family, nitrogen regulation sensor histidine kinase GlnL [K07708; EC 2.7.13.3]
* ntrC (R0137_01770): two-component system, NtrC family, nitrogen regulation response regulator GlnG [K07712]
* R0137_04645: histidine kinase [K08082; EC 2.7.13.3]
* pufA (R0137_14515): light-harvesting complex 1 alpha chain [K08926]
* pufB (R0137_14520): light-harvesting complex 1 beta chain [K08927]
* pufL (R0137_14535): photosynthetic reaction center L subunit [K08928]
* pufM (R0137_14530): photosynthetic reaction center M subunit [K08929]
